Pentose phosphate pathway in Methanosarcina barkeri MS

Class: Carbohydrate degradation. Proteins placed by automatic annotation (unreviewed entries).

Sub-pathway: D-ribose 5-phosphate from D-ribulose 5-phosphate (non-oxidative stage)
Step 1 of 1: ribose-5-phosphate isomerase (EC 5.3.1.6). Genes: rpiA (MSBRM_2163, A0A0E3LNQ1)
  aldehydo-D-ribose 5-phosphate = D-ribulose 5-phosphate [RHEA:14657]
